One subsystem of EMBL GEMs Algoriphagus zhangzhouensis DSM 25035, a genome-scale metabolic model of Algoriphagus zhangzhouensis DSM 25035: 5 reactions and 9 genes.
The model file names no subsystems; reactions are grouped by the subsystem or pathway that their identifiers have in BiGG, VMH, KEGG or MetaCyc, so a group may be only a fragment of its pathway.

- FAD + Glycerol 3-phosphate -> Dihydroxyacetone phosphate + FADH2 in the cytosol. Glycerol-3-phosphate dehydrogenase (FAD) (EC 1.1.99.5), encoded by WP_073571052.1.
- Butanoyl-CoA <-> Isobutyryl-CoA in the cytosol. Isobutyryl-CoA mutase (EC 5.4.99.13), no gene assigned.
- Myo-Inositol + NAD+ -> H+ + NADH + 2-Inosose in the cytosol. Inositol 2-dehydrogenase (EC 1.1.1.18), encoded by WP_073570166.1 or WP_073571924.1 or WP_073573292.1.
- Acetoacetate + Succinyl-CoA -> Acetoacetyl-CoA + Succinate in the cytosol. 3-oxoacid CoA-transferase (Succinyl-CoA: acetoacetate) (EC 2.8.3.5), encoded by WP_073570245.1 or WP_073570246.1 or (WP_073570245.1 and WP_073570246.1).
- Menaquinone 8 [cytosol] + Succinate [cytosol] + 2 H+ [periplasm] -> Fumarate [cytosol] + 2 H+ [cytosol] + Menaquinol 8 [cytosol]. Fumarate reductase / succinate dehydrogenase (irreversible) (periplasmic, membrane potential dissipating), encoded by WP_073572344.1 and WP_073572345.1 and WP_073572346.1.

Subsystem: Central Metabolism